(R)-pantothenate biosynthesis in Clostridium oryzae

Class: Cofactor biosynthesis. Proteins placed by automatic annotation (unreviewed entries).

Sub-pathway: (R)-pantoate from 3-methyl-2-oxobutanoate
Step 1 of 2: 3-methyl-2-oxobutanoate hydroxymethyltransferase (EC 2.1.2.11). Genes: panB (CLORY_23370, A0A1V4IPB6)
  (6R)-5,10-methylene-5,6,7,8-tetrahydrofolate + 3-methyl-2-oxobutanoate + H2O = 2-dehydropantoate + (6S)-5,6,7,8-tetrahydrofolate [RHEA:11824]
Step 2 of 2: 2-dehydropantoate 2-reductase (EC 1.1.1.169). Genes: panE (CLORY_00270, A0A1V4J035)
  (R)-pantoate + NADP(+) = 2-dehydropantoate + NADPH + H(+) [RHEA:16233]

Sub-pathway: beta-alanine from L-aspartate
Step 1 of 1: aspartate 1-decarboxylase (EC 4.1.1.11). Genes: panD (CLORY_23390, A0A1V4IN74)
  L-aspartate + H(+) = beta-alanine + CO2 [RHEA:19497]

Sub-pathway: (R)-pantothenate from (R)-pantoate and beta-alanine
Step 1 of 1: pantoate--beta-alanine ligase (AMP-forming) (EC 6.3.2.1). Genes: panC (CLORY_23380, A0A1V4IMN3)
  (R)-pantoate + beta-alanine + ATP = (R)-pantothenate + AMP + diphosphate + H(+) [RHEA:10912]
